# Integrated stress response (ISR) signaling pathway - Thiomicrospira cyclica
KEGG pathway tcy04156
Organism: Thiomicrospira cyclica (Prokaryotes > Bacteria > other Gammaproteobacteria > Thiomicrospira)
Genes are placed on KEGG's reference pathway by orthology. The organism may not use every step.
Class: Cellular Processes > Cell growth and death

Genes
Thicy_0458: Chaperone protein htpG [K04079]
Thicy_R0025: tRNA-Met [K14230]
Thicy_R0047: tRNA-Met [K14230]
Thicy_R0049: tRNA-Met [K14230]
Thicy_1057: Chaperone protein dnaK [K04043]
Thicy_0174: 60 kDa chaperonin [K04077; EC 5.6.1.7]
